Ribosome 30S subunit in Massilistercora timonensis Marseille-P3756

Genome GCF_900312975.1 (Clostridia); 21 of 21 orthologous groups present.

- RpsA, Ribosomal protein S1 (COG0539): C9996_RS01100 (WP_106788313.1, 364 aa), C9996_RS07700 (WP_087281557.1, 308 aa), C9996_RS13215 (WP_106790376.1, 240 aa)
- RpsB, Ribosomal protein S2 (COG0052): C9996_RS02515 (WP_157949537.1, 257 aa)
- RpsC, Ribosomal protein S3 (COG0092): C9996_RS09915 (WP_106789794.1, 218 aa)
- RpsD, Ribosomal protein S4 or related protein (COG0522): C9996_RS10025 (WP_106789813.1, 197 aa)
- RpsE, Ribosomal protein S5 (COG0098): C9996_RS09970 (WP_106789805.1, 169 aa)
- RpsF, Ribosomal protein S6 (COG0360): C9996_RS06265 (WP_106789214.1, 95 aa)
- RpsG, Ribosomal protein S7 (COG0049): C9996_RS06135 (WP_207655415.1, 156 aa)
- RpsH, Ribosomal protein S8 (COG0096): C9996_RS09955 (WP_106789802.1, 133 aa)
- RpsI, Ribosomal protein S9 (COG0103): C9996_RS03815 (WP_106790504.1, 130 aa)
- RpsJ, Ribosomal protein S10 (COG0051): C9996_RS09880 (WP_087163498.1, 105 aa)
- RpsK, Ribosomal protein S11 (COG0100): C9996_RS10020 (WP_033124796.1, 131 aa)
- RpsL, Ribosomal protein S12 (COG0048): C9996_RS06140 (WP_106789189.1, 140 aa)
- RpsM, Ribosomal protein S13 (COG0099): C9996_RS10015 (WP_106789812.1, 122 aa)
- RpsN, Ribosomal protein S14 (COG0199): C9996_RS09950 (WP_106789801.1, 61 aa)
- RpsO, Ribosomal protein S15P/S13E (COG0184): C9996_RS01740 (WP_106788478.1, 88 aa)
- RpsP, Ribosomal protein S16 (COG0228): C9996_RS01320 (WP_106788370.1, 81 aa)
- RpsQ, Ribosomal protein S17 (COG0186): C9996_RS09930 (WP_106789797.1, 84 aa)
- RpsR, Ribosomal protein S18 (COG0238): C9996_RS06255 (WP_106789212.1, 88 aa)
- RpsS, Ribosomal protein S19 (COG0185): C9996_RS09905 (WP_022318972.1, 93 aa)
- RpsT, Ribosomal protein S20 (COG0268): C9996_RS01825 (WP_106788498.1, 87 aa)
- RpsU, Ribosomal protein S21 (COG0828): C9996_RS01575 (WP_004054229.1, 58 aa)
